Starch and sucrose metabolism in Kandleria vitulina DSM 20405
Subsystem of AGORA2 Kandleria vitulina DSM 20405, a genome-scale metabolic model of Kandleria vitulina DSM 20405, version 2.01. It holds 15 reactions and 24 genes.
Reactions are grouped by the subsystem they have in other AGORA2 strains.

- Maltose + maltotriose => D-glucose + Maltotetraose in the cytoplasm. Amylomaltase (maltotriose) (EC 2.4.1.25), encoded by g.241318.CDS.1372 or g.241318.CDS.457 or g.241318.CDS.180. MetaNetX MNXR94163.
- Water + alpha-Methyl-D-glucoside <=> D-glucose + methanol in the cytoplasm. beta-glucosidase (methyl-alpha-D-glucoside) (EC 3.2.1.21), encoded by g.241318.CDS.769 or g.241318.CDS.1999. MetaNetX MNXR94312.
- Water + beta-Methylglucoside <=> D-glucose + methanol in the cytoplasm. beta-glucosidase (EC 3.2.1.21), encoded by g.241318.CDS.1999 or g.241318.CDS.769. MetaNetX MNXR94313.
- Maltose + Maltotetraose => D-glucose + maltopentaose in the cytoplasm. Amylomaltase (maltotetraose) (EC 2.4.1.25), encoded by g.241318.CDS.180 or g.241318.CDS.457 or g.241318.CDS.1372. MetaNetX MNXR94164.
- Maltose + maltopentaose => D-glucose + Maltohexaose in the cytoplasm. Amylomaltase (maltopentaose) (EC 2.4.1.25), encoded by g.241318.CDS.180 or g.241318.CDS.457 or g.241318.CDS.1372. MetaNetX MNXR94165.
- Maltose + Maltohexaose => D-glucose + maltoheptaose in the cytoplasm. Amylomaltase (maltohexaose) (EC 2.4.1.25), encoded by g.241318.CDS.457 or g.241318.CDS.1372 or g.241318.CDS.180. MetaNetX MNXR94166.
- 8 Water + starch, structure 1 (1,6-{7[1,4-Glc], 4[1,4-Glc]}) => 8 D-glucose + starch, structure 2 (1,6-{2[1,4-Glc], [1,4-Glc]}) in the extracellular. Alpha-Amylase, Extracellular (Strch1 -> Strch2), no gene assigned. MetaNetX MNXR95832.
- Water + starch, structure 2 (1,6-{2[1,4-Glc], [1,4-Glc]}) => D-glucose + Maltose in the extracellular. Oligo-1, 6-Glucosidase (Strch2 ->Strch3), Extracellular, no gene assigned. MetaNetX MNXR102084.
- cellobiose + Water => 2 D-glucose in the cytoplasm. 1,4-beta-D-Glucan glucohydrolase (EC 3.2.1.21), encoded by g.241318.CDS.769 or g.241318.CDS.1999. MetaNetX MNXR6106.
- Water + Sucrose 6-phosphate => D-Fructose + D-Glucose 6-phosphate in the cytoplasm. beta-fructofuranosidase (EC 3.2.1.26), encoded by g.241318.CDS.1312 or g.241318.CDS.1566 or g.241318.CDS.906 or g.241318.CDS.956 or g.241318.CDS.2022 or g.241318.CDS.1674 or g.241318.CDS.1061 or g.241318.CDS.1697 or g.241318.CDS.465. MetaNetX MNXR82862.
- ADP alpha-D-glucoside(2-) => ADP + Glycogen + proton in the cytoplasm. glycogen synthase (ADPGlc) (EC 2.4.1.21), encoded by g.241318.CDS.1901 or g.241318.CDS.352. MetaNetX MNXR80378.
- Glycogen + hydrogenphosphate => D-Glucose 1-phosphate in the cytoplasm. glycogen phosphorylase, encoded by g.241318.CDS.1218 or g.241318.CDS.1625. MetaNetX MNXR93939.
- 3-Phospho-D-glyceroyl phosphate + D-Glucose 1-phosphate <=> 3-Phospho-D-glycerate + Alpha-D-Glucose 1,6-bisphosphate in the cytoplasm. 3 phospho D glyceroyl phosphate alpha D glucose 1 phosphate 6 phosphotransferase, encoded by g.241318.CDS.938 or g.241318.CDS.314 or g.241318.CDS.978. MetaNetX MNXR33785.
- Water + Maltose 6-phosphate => D-Glucose 6-phosphate + D-glucose in the cytoplasm. maltose-6-phosphate hydrolase (EC 3.2.1.122), no gene assigned. MetaNetX MNXR93691.
- Acetyl-CoA + Maltose <=> Acetyl-maltose + Coenzyme A in the cytoplasm. maltose O-acetyltransferase (EC 2.3.1.79), encoded by g.241318.CDS.1989 or g.241318.CDS.629 or g.241318.CDS.973. MetaNetX MNXR3392.